L-phenylalanine biosynthesis in Bacteroides pyogenes

Class: Amino-acid biosynthesis. Proteins placed by automatic annotation (unreviewed entries).

Sub-pathway: phenylpyruvate from prephenate
Step 1 of 1: prephenate dehydratase (EC 4.2.1.51). Genes: FNJ60_01890 (A0A5D3FV76)
  prephenate + H(+) = 3-phenylpyruvate + CO2 + H2O [RHEA:21648]
